Murein Recycling in Brevibacterium album DSM 18261
Subsystem of EMBL GEMs Brevibacterium album DSM 18261, a genome-scale metabolic model of Brevibacterium album DSM 18261. It holds 21 reactions and 5 genes.
The model file names no subsystems; reactions are grouped by the subsystem or pathway that their identifiers have in BiGG, VMH, KEGG or MetaCyc, so a group may be only a fragment of its pathway.

1. D-alanine-D-alanine dipeptidase (ALAALAD), EC 3.4.13.22
   D-Alanyl-D-alanine + H2O => 2 D-Alanine  (cytosol)
   Genes: WP_084500337.1

2. Murein D,D-endopeptidase (murein5px4p) (periplasm) (MDDEP3pp)
   H2O + Two disacharide linked murein units, pentapeptide crosslinked tetrapeptide (A2pm->D-ala) (middle of chain) => Two linked disacharide pentapeptide and tetrapeptide murein units (uncrosslinked, middle of chain)  (periplasm)
   Genes: WP_051298148.1

3. Murein D,D-endopeptidase (murein4px4px4p) (periplasm) (MDDEP4pp)
   H2O + Three disacharide linked murein units (tetrapeptide crosslinked tetrapeptide (A2pm->D-ala) & tetrapeptide corsslinked tetrapeptide (A2pm->D-ala)) (middle of chain) => Three disacharide linked murein units (tetrapeptide crosslinked tetrapeptide (A2pm->D-ala), one uncrosslinked tetrapaptide) (middle of chain)  (periplasm)
   Genes: WP_051298148.1

4. Murein lytic transglycosylase (murein4px4p4p) (periplasm) (MLTGY4pp)
   Three disacharide linked murein units (tetrapeptide crosslinked tetrapeptide (A2pm->D-ala), one uncrosslinked tetrapaptide) (middle of chain) => N-Acetyl-D-glucosamine(anhydrous)N-Acetylmuramyl-tetrapeptide + Two disacharide linked murein units, tetrapeptide corsslinked tetrapeptide (A2pm->D-ala) (middle of chain)  (periplasm)

5. N-Acetyl-D-glucosamine(anhydrous)N-Acetylmuramyl-tetrapeptide L,D-carboxypeptidase (periplasmic) (AGM4PCPpp)
   N-Acetyl-D-glucosamine(anhydrous)N-Acetylmuramyl-tetrapeptide + H2O => D-Alanine + N-Acetyl-D-glucosamine(anhydrous)N-Acetylmuramyl-tripeptide  (periplasm)

6. N-Acetyl-D-glucosamine(anhydrous)N-Acetylmuramyl-tripeptide amidase (periplasm) (AGM3PApp)
   N-Acetyl-D-glucosamine(anhydrous)N-Acetylmuramyl-tripeptide + H2O => L-alanine-D-glutamate-meso-2,6-diaminoheptanedioate + N-Acetyl-D-glucosamine(anhydrous)N-Acetylmuramic acid  (periplasm)
   Genes: WP_029089732.1

7. Tripeptide (LalaDgluMdap) transport via ABC system (periplasm) (3PEPTabcpp)
   ATP [cytosol] + H2O [cytosol] + L-alanine-D-glutamate-meso-2,6-diaminoheptanedioate [periplasm] => L-alanine-D-glutamate-meso-2,6-diaminoheptanedioate [cytosol] + ADP [cytosol] + H+ [cytosol] + Phosphate [cytosol]

8. L-alanyl-gamma-D-glutamyl-meso-diaminopimelate hydrolase (LADGMDH)
   L-alanine-D-glutamate-meso-2,6-diaminoheptanedioate + H2O => Meso-2,6-Diaminoheptanedioate + L-alanine-D-glutamate  (cytosol)

9. L-alanyl-gamma-glutamate epimerase (ALAGLUE), EC 5.1.1.20
   L-alanine-D-glutamate <=> L-alanine-L-glutamate  (cytosol)

10. L-alanyl-gamma-L-glutamate peptidase (LALGP), EC 3.4.13.18
   L-alanine-L-glutamate + H2O => L-Alanine + L-Glutamate  (cytosol)

11. GlcNAc-anhMurNAc tetrapeptide transport in via proton symport (periplasm) (AGM4Pt2pp)
   N-Acetyl-D-glucosamine(anhydrous)N-Acetylmuramyl-tetrapeptide [periplasm] + H+ [periplasm] => N-Acetyl-D-glucosamine(anhydrous)N-Acetylmuramyl-tetrapeptide [cytosol] + H+ [cytosol]

12. N-Acetyl-D-glucosamine(anhydrous)N-Acetylmuramyl-tetrapeptide beta -1,4-N-acetylglucosaminidase (AGM4PH)
   N-Acetyl-D-glucosamine(anhydrous)N-Acetylmuramyl-tetrapeptide + H2O => N-Acetyl-D-glucosamine + 1,6-anhydrous-N-Acetylmuramyl-tetrapeptide  (cytosol)

13. N-acetylglucosamine kinase (ACGAMK), EC 2.7.1.59
   N-Acetyl-D-glucosamine + ATP => N-Acetyl-D-glucosamine 6-phosphate + ADP + H+  (cytosol)

14. Anhydrous-N-Acetylmuramyl-tetrapeptide amidase (AM4PA)
   1,6-anhydrous-N-Acetylmuramyl-tetrapeptide + H2O => L-alanine-D-glutamate-meso-2,6-diaminoheptanedioate-D-alanine + 1,6-anhydrous-N-Acetylmuramate  (cytosol)
   Genes: WP_029089732.1

15. UDP-N-acetylmuramate:L-alanyl-gamma-D-glutamyl-meso-diaminopimelate-D-alanine ligase (UM4PL)
   L-alanine-D-glutamate-meso-2,6-diaminoheptanedioate-D-alanine + ATP + UDP-N-acetylmuramate => ADP + H+ + Phosphate + UDP-N-acetylmuramoyl-L-alanyl-D-gamma-glutamyl-meso-2,6-diaminopimelate-D-alanine  (cytosol)

16. UDP-N-acetylmuramoyl-L-alanyl-D-gamma-glutamyl-meso-2,6-diaminopimelate-D-alanine L,D-carboxypeptidase (UM4PCP)
   H2O + UDP-N-acetylmuramoyl-L-alanyl-D-gamma-glutamyl-meso-2,6-diaminopimelate-D-alanine => D-Alanine + UDP-N-acetylmuramoyl-L-alanyl-D-gamma-glutamyl-meso-2,6-diaminopimelate  (cytosol)

17. 1,6-anhydrous-N-Acetylmuramate kinase (ANHMK)
   1,6-anhydrous-N-Acetylmuramate + ATP + H2O => N-acetylmuramate 6-phosphate + ADP + H+  (cytosol)

18. Murein D,D-endopeptidase (murein4px4p) (periplasm) (MDDEP1pp)
   H2O + Two disacharide linked murein units, tetrapeptide corsslinked tetrapeptide (A2pm->D-ala) (middle of chain) => Two linked disacharide tetrapeptide murein units (uncrosslinked, middle of chain)  (periplasm)
   Genes: WP_051298148.1

19. Murein lytic transglycosylase (murein4p4p) (periplasm) (MLTGY1pp)
   Two linked disacharide tetrapeptide murein units (uncrosslinked, middle of chain) => 2 N-Acetyl-D-glucosamine(anhydrous)N-Acetylmuramyl-tetrapeptide  (periplasm)

20. Murein L,D-endopeptidase (murein5px3p) (periplasm) (MLDEP2pp)
   H2O + Two disacharide linked murein units, pentapeptide corsslinked tripeptide (A2pm->A2pm) (middle of chain) => Two linked disacharide pentapeptide and tripeptide murein units (uncrosslinked, middle of chain)  (periplasm)
   Genes: WP_029087989.1 or WP_029089908.1

21. Murein lytic transglycosylase (murein4p3p) (periplasm) (MLTGY2pp)
   Two linked disacharide tetrapeptide and tripeptide murein units (uncrosslinked, middle of chain) => N-Acetyl-D-glucosamine(anhydrous)N-Acetylmuramyl-tripeptide + N-Acetyl-D-glucosamine(anhydrous)N-Acetylmuramyl-tetrapeptide  (periplasm)

Genes: WP_029089732.1, WP_084500337.1, WP_051298148.1, WP_029087989.1, WP_029089908.1